Familial Hemophagocytic Lymphohistiocytosis 6
Mus musculus, Rat Genome Database disease ontology annotations

Identifier: DOID:9004766
Synonyms: FHL6; IMDYSHI; Immune dysregulation and systemic hyperinflammation syndrome
Parent terms: is a Familial Hemophagocytic Lymphohistiocytoses
Evidence codes: ISO sequence orthology

Genes annotated directly (1):
- Rc3h1 (RING CCCH (C3H) domains 1): ISO from OMIM; ISO from ClinVar PMID:25741868
